Organism: Rattus norvegicus (translated from human by orthology)

Regulation collected from pathway and interaction resources:
- Phosphorylation at Ser10 by Prkaca [HPRD, KEA; PMID 12697024, 2722853]; Prkca [PhosphoSite]; Mapk8 [PhosphoSite]

Target: Gnmt
Identifier: P13255
Protein name: Glycine N-methyltransferase